FMN biosynthesis in Alkalibacterium subtropicum

Class: Cofactor biosynthesis. Proteins placed by automatic annotation (unreviewed entries).

Sub-pathway: FMN from riboflavin (ATP route)
Step 1 of 1: riboflavin kinase (EC 2.7.1.26); FAD synthase (EC 2.7.7.2). Genes: SAMN04488102_101317 (A0A1I1EXU2)
  riboflavin + ATP = FMN + ADP + H(+) [RHEA:14357]
  FMN + ATP + H(+) = FAD + diphosphate [RHEA:17237]
